Organism: Chryseobacterium scophthalmum. Proteins placed by automatic annotation (unreviewed entries).

Sub-pathway: CoA from (R)-pantothenate
Step 1 of 5: pantothenate kinase (EC 2.7.1.33). Genes: coaX (SAMN05421769_2635, A0A1N6HLC8)
  (R)-pantothenate + ATP = (R)-4'-phosphopantothenate + ADP + H(+) [RHEA:16373]
Step 3 of 5: phosphopantothenoylcysteine decarboxylase (EC 4.1.1.36); phosphopantothenate--cysteine ligase (CTP) (EC 6.3.2.5). Genes: coaBC (SAMN05421769_2290, A0A1N6H881)
  N-[(R)-4-phosphopantothenoyl]-L-cysteine + H(+) = (R)-4'-phosphopantetheine + CO2 [RHEA:16793]
  (R)-4'-phosphopantothenate + L-cysteine + CTP = N-[(R)-4-phosphopantothenoyl]-L-cysteine + CMP + diphosphate + H(+) [RHEA:19397]
Step 4 of 5: pantetheine-phosphate adenylyltransferase (EC 2.7.7.3). Genes: coaD (SAMN05421769_3031, A0A1N6HZV0)
  (R)-4'-phosphopantetheine + ATP + H(+) = 3'-dephospho-CoA + diphosphate [RHEA:19801]
Step 5 of 5: dephospho-CoA kinase (EC 2.7.1.24). Genes: coaE (SAMN05421769_3870, A0A1N6IX43)
  3'-dephospho-CoA + ATP = ADP + CoA + H(+) [RHEA:18245]

Pathway: coenzyme A biosynthesis (cofactor biosynthesis) in Chryseobacterium scophthalmum.
